A KEGG organism pathway
Organism: Lutibacter profundi (Prokaryotes > Bacteria > Bacteroidota > Lutibacter)
Projected from a reference pathway through KEGG orthologs, so not all of it need apply to this organism.

Reaction sequence 1 (genes listed for only part of it):
1) Malonyl-[acyl-carrier protein] => Malonyl-[acp] methyl ester. Reaction R09543. No gene is listed for this step.
2) Malonyl-[acp] methyl ester => 3-Ketoglutaryl-[acp] methyl ester. Malonyl-[acp] methyl ester + Malonyl-[acyl-carrier protein] <=> 3-Ketoglutaryl-[acp] methyl ester + CO2 + Acyl-carrier protein (R10115, EC 2.3.1.179). Catalysed by 3-oxoacyl-[acyl-carrier-protein] synthase II: Lupro_09275.
3) 3-Ketoglutaryl-[acp] methyl ester => 3-Hydroxyglutaryl-[acp] methyl ester. 3-Ketoglutaryl-[acp] methyl ester + NADPH + H+ <=> 3-Hydroxyglutaryl-[acp] methyl ester + NADP+ (R10116, EC 1.1.1.100). Catalysed by 3-oxoacyl-[acyl-carrier protein] reductase: Lupro_01690.
4) 3-Hydroxyglutaryl-[acp] methyl ester => Enoylglutaryl-[acp] methyl ester. Reaction R10117. No gene is listed for this step.
5) Enoylglutaryl-[acp] methyl ester => Glutaryl-[acp] methyl ester. Enoylglutaryl-[acp] methyl ester + NADPH + H+ <=> Glutaryl-[acp] methyl ester + NADP+ (R10118, EC 1.3.1.10). Catalysed by enoyl-[acyl-carrier protein] reductase I: Lupro_00205.
6) Glutaryl-[acp] methyl ester => 3-Ketopimeloyl-[acp] methyl ester. Glutaryl-[acp] methyl ester + Malonyl-[acyl-carrier protein] <=> 3-Ketopimeloyl-[acp] methyl ester + CO2 + Acyl-carrier protein (R10119, EC 2.3.1.179). Catalysed by 3-oxoacyl-[acyl-carrier-protein] synthase II: Lupro_09275.
7) 3-Ketopimeloyl-[acp] methyl ester => 3-Hydroxypimeloyl-[acp] methyl ester. 3-Ketopimeloyl-[acp] methyl ester + NADPH + H+ <=> 3-Hydroxypimeloyl-[acp] methyl ester + NADP+ (R10120, EC 1.1.1.100). Catalysed by 3-oxoacyl-[acyl-carrier protein] reductase: Lupro_01690.
8) 3-Hydroxypimeloyl-[acp] methyl ester => Enoylpimeloyl-[acp] methyl ester. Reaction R10121. No gene is listed for this step.
9) Enoylpimeloyl-[acp] methyl ester => Pimeloyl-[acyl-carrier protein] methyl ester. Enoylpimeloyl-[acp] methyl ester + NADPH + H+ <=> Pimeloyl-[acyl-carrier protein] methyl ester + NADP+ (R10122, EC 1.3.1.10). Catalysed by enoyl-[acyl-carrier protein] reductase I: Lupro_00205.
10) Pimeloyl-[acyl-carrier protein] methyl ester => Pimeloyl-[acyl-carrier protein]. Reaction R09725. No gene is listed for this step.

Further reactions:
- Biotin => Biotinyl-5'-AMP. ATP + Biotin <=> Diphosphate + Biotinyl-5'-AMP (R01074, EC 6.3.4.15). Catalysed by BirA family transcriptional regulator, biotin operon repressor / biotin---[acetyl-CoA-carboxylase] ligase: Lupro_04670.
- Biotinyl-5'-AMP => Holo-[carboxylase]. Biotinyl-5'-AMP + Apo-[carboxylase] <=> AMP + Holo-[carboxylase] (R05145, EC 6.3.4.15). Catalysed by BirA family transcriptional regulator, biotin operon repressor / biotin---[acetyl-CoA-carboxylase] ligase: Lupro_04670.

This pathway is Biotin metabolism - Lutibacter profundi.
KEGG pathway lut00780
Class: Metabolism > Metabolism of cofactors and vitamins

Biotin (vitamin H or vitamin B7) is the essential cofactor of biotin-dependent carboxylases, such as pyruvate carboxylase and acetyl-CoA carboxylase. Mammals cannot synthesize biotin, while in bacteria, fungi, and plants it is synthesized from pimelate thioester through different pathways. In E. coli and many organisms, pimelate thioester is derived from malonyl-ACP. The pathway starts with the methylation to malonyl-ACP methyl ester, followed by the fatty acid chain elongation cycle to form pimeloyl-ACP methyl ester, which is then demethylated to form pimeloyl-ACP. Pimeloyl-ACP is converted to biotin through the final four steps in the biotin bicyclic ring assembly, which are conserved among biotin-producing organisms. In B. subtilis, biotin is derived from pimeloyl-ACP formed by oxidative cleavage of long-chain acyl-ACPs. Some bacteria synthesize biotin from pimeloyl-CoA derived from pimelate. Biotin is covalently attached to biotin-dependent carboxylase by biotin protein ligase, also known as holocarboxylase synthase in mammals, to form an active holocarboxylase. After degradation of the biotinylated carboxylase into biocytin, it is further degraded by biotinidase to release free biotin, which is recycled in holocarboxylase synthesis. Biotin is catabolized by beta-oxidation of the valeric acid side chain or oxidation of sulfur in the heterocyclic ring.
